# C5-Branched dibasic acid metabolism - Bacillus aerophilus
KEGG pathway baer00660
Organism: Bacillus aerophilus (Prokaryotes > Bacteria > Bacilli > Bacillus)
Genes are placed on KEGG's reference pathway by orthology. The organism may not use every step.
Class: Metabolism > Carbohydrate metabolism

Isoleucine biosynthesis, pyruvate => 2-oxobutanoate (module M00535, partly present)
1) Pyruvate => (R)-2-Methylmalate. Reaction R07399. No gene is listed for this step.
2) (R)-2-Methylmalate <=> 2-Methylmaleate. (R)-2-Methylmalate <=> 2-Methylmaleate + H2O (R03896, EC 4.2.1.35). Catalysed by 3-isopropylmalate/(R)-2-methylmalate dehydratase large subunit: leuC (BAE_00830); 3-isopropylmalate/(R)-2-methylmalate dehydratase small subunit: leuD (BAE_00825).
3) 2-Methylmaleate <=> D-erythro-3-Methylmalate. 2-Methylmaleate + H2O <=> D-erythro-3-Methylmalate (R03898, EC 4.2.1.35). Catalysed by 3-isopropylmalate/(R)-2-methylmalate dehydratase large subunit: leuC; 3-isopropylmalate/(R)-2-methylmalate dehydratase small subunit: leuD.
4) D-erythro-3-Methylmalate <=> 2-Oxobutanoate. 2-Oxobutanoate + CO2 + NADH + H+ <=> D-erythro-3-Methylmalate + NAD+ (R00994, EC 1.1.1.85). Catalysed by 3-isopropylmalate dehydrogenase: leuB (BAE_00835), BAE_16460.

Further reactions
- Pyruvate => (S)-2-Acetolactate. (S)-2-Acetolactate + CO2 <=> 2 Pyruvate (R00226, EC 2.2.1.6). Catalysed by acetolactate synthase I/II/III large subunit: ilvB (BAE_00855), BAE_05280, BAE_09365; acetolactate synthase I/III small subunit: ilvN (BAE_00850).
- (S)-2-Acetolactate => (R)-Acetoin. (S)-2-Acetolactate <=> (R)-Acetoin + CO2 (R02948, EC 4.1.1.5). Catalysed by acetolactate decarboxylase: budA (BAE_05285).
- Itaconate <=> Itaconyl-CoA. ATP + Itaconate + CoA <=> ADP + Orthophosphate + Itaconyl-CoA (R02404, EC 6.2.1.5). Catalysed by succinyl-CoA synthetase alpha subunit: BAE_15435; succinyl-CoA synthetase beta subunit: BAE_15430.
